Aromatic amino acid biosynthesis in Candidatus Bipolaricaulis sibiricus

Genome GCA_004102645.1 (Other_Bacteria); 1 of 23 orthologous groups present.

- TrpB2, Predicted alternative tryptophan synthase beta-subunit (paralog of TrpB) (COG1350; EC 4.2.1.20): BIP78_0054 (QAA75822.1, 435 aa)
Not found in this genome: AroGA (COG2876), AroG1 (COG0722), AroG2 (COG3200), AroB (COG0337), AroD (COG0710), AroQ (COG0757), AroE (COG0169), AroK (COG0703), AroK2 (COG1685), AroA (COG0128), AroC (COG0082), PheA (COG1605), AroH (COG4401), PheA2 (COG0077), TyrA (COG0287), TrpE (COG0147), PabA (COG0512), TrpD (COG0547), TrpF (COG0135), TrpC (COG0134), TrpA (COG0159), TrpB (COG0133)
